Pathway: Integrated stress response (ISR) signaling pathway - Parascardovia denticolens
KEGG pathway pdo04156
Organism: Parascardovia denticolens (Prokaryotes > Bacteria > Actinomycetota > Parascardovia)
The steps and any description are KEGG's general ones. This genome's genes are matched to them by orthology.
Class: Cellular Processes > Cell growth and death

## Genes
PSDT_tRNA32: tRNA-Met [K14230]
PSDT_tRNA38: tRNA-Met [K14230]
PSDT_tRNA42: tRNA-Met [K14230]
PSDT_0091: chaperone DnaK [K04043]
PSDT_0464: chaperonin GroEL [K04077; EC 5.6.1.7]
